L-valine biosynthesis in Methylophilus rhizosphaerae

Class: Amino-acid biosynthesis. Proteins placed by automatic annotation (unreviewed entries).

Sub-pathway: L-valine from pyruvate
Step 1 of 4: acetolactate synthase (EC 2.2.1.6). Genes: SAMN05192566_1705 (A0A1G9CZI9), SAMN05192566_1706 (A0A1G9CZS1)
  2 pyruvate + H(+) = (2S)-2-acetolactate + CO2 [RHEA:25249]
Step 2 of 4: ketol-acid reductoisomerase (NADP(+)) (EC 1.1.1.86); ketol-acid reductoisomerase [NAD(P)(+)] (EC 1.1.1.383). Genes: ilvC (SAMN05192566_1704, A0A1G9CZI5)
  (2R)-2,3-dihydroxy-3-methylbutanoate + NADP(+) = (2S)-2-acetolactate + NADPH + H(+) [RHEA:22068]
  (2R,3R)-2,3-dihydroxy-3-methylpentanoate + NADP(+) = (S)-2-ethyl-2-hydroxy-3-oxobutanoate + NADPH + H(+) [RHEA:13493]
Step 3 of 4: dihydroxy-acid dehydratase (EC 4.2.1.9). Genes: ilvD (SAMN05192566_2617, A0A1G9F4R3)
  (2R)-2,3-dihydroxy-3-methylbutanoate = 3-methyl-2-oxobutanoate + H2O [RHEA:24809]
  (2R,3R)-2,3-dihydroxy-3-methylpentanoate = (S)-3-methyl-2-oxopentanoate + H2O [RHEA:27694]
Step 4 of 4: branched-chain-amino-acid transaminase (EC 2.6.1.42). Genes: ilvE (SAMN05192566_1781, A0A1G9D4N9)
  L-isoleucine + 2-oxoglutarate = (S)-3-methyl-2-oxopentanoate + L-glutamate [RHEA:24801]
  L-leucine + 2-oxoglutarate = 4-methyl-2-oxopentanoate + L-glutamate [RHEA:18321]
  L-valine + 2-oxoglutarate = 3-methyl-2-oxobutanoate + L-glutamate [RHEA:24813]
